# D-Amino acid metabolism - Gamma proteobacterium HdN1
KEGG pathway gpb00470
Organism: Gamma proteobacterium HdN1 (Prokaryotes > Bacteria > other Gammaproteobacteria > unclassified Gammaproteobacteria)
Genes are placed on KEGG's reference pathway by orthology. The organism may not use every step.
Class: Metabolism > Metabolism of other amino acids

Reactions:
  L-Alanine <=> D-Alanine (R00401, EC 5.1.1.1). Catalysed by alanine racemase: dadX (HDN1F_24020).
  D-Alanine => D-Alanyl-D-alanine. ATP + 2 D-Alanine <=> ADP + Orthophosphate + D-Alanyl-D-alanine (R01150, EC 6.3.2.4). Catalysed by D-alanine-D-alanine ligase: ddlA (HDN1F_09880).
  D-Glutamate => UDP-N-acetylmuramoyl-L-alanyl-D-glutamate. ATP + UDP-N-acetylmuramoyl-L-alanine + D-Glutamate <=> ADP + Orthophosphate + UDP-N-acetylmuramoyl-L-alanyl-D-glutamate (R02783, EC 6.3.2.9). Catalysed by UDP-N-acetylmuramoylalanine--D-glutamate ligase: murD (HDN1F_06700).
  L-Glutamate <=> D-Glutamate (R00260, EC 5.1.1.3). Catalysed by glutamate racemase: murI (HDN1F_32020).
  D-Phenylalanine => Phenylpyruvate. D-Phenylalanine + H2O + Quinone <=> Phenylpyruvate + Ammonia + Hydroquinone (R01374, EC 1.4.5.1). Catalysed by D-amino-acid dehydrogenase: dadA (HDN1F_30250).
  LL-2,6-Diaminoheptanedioate <=> meso-2,6-Diaminoheptanedioate (R02735, EC 5.1.1.7). Catalysed by diaminopimelate epimerase: dapF1 (HDN1F_00920), dapF2 (HDN1F_08030).
  meso-2,6-Diaminoheptanedioate => L-Lysine. meso-2,6-Diaminoheptanedioate <=> L-Lysine + CO2 (R00451, EC 4.1.1.20). Catalysed by diaminopimelate decarboxylase: lysA (HDN1F_00930), HDN1F_27300.
